Organism: Hordeum vulgare
Source: MapMan bin assignment (PLAZA 5.0)

Genes assigned to this bin (1):
- Horvu_MOREX_3H01G207200

MapMan bin: Cytoskeleton organisation > plastid movement > actin filament-bundling factor (THRUMIN)
Identifier: 20.5.3
Parent bin: Cytoskeleton organisation > plastid movement
